Organism: Cyanidioschyzon merolae
Source: MapMan bin assignment (Mercator4 X4, Ensembl Plants 39)

Genes assigned to this bin (1):
- CYME_CMJ009C (cycloartenol synthase)

MapMan bin: Secondary metabolism > terpenoids > terpenoid synthesis > triterpenoid synthase
Identifier: 9.1.3.2
Parent bin: Secondary metabolism > terpenoids > terpenoid synthesis
